Aminoacyl-tRNA synthetases in Alkalilimnicola ehrlichii MLHE-1

Genome GCF_000014785.1 (Gammaproteobacteria); 22 of 26 orthologous groups present.

- AlaS, Alanyl-tRNA synthetase (COG0013; EC 6.1.1.7): MLG_RS07565 (WP_011629225.1, 869 aa)
  tRNA(Ala) + L-alanine + ATP = L-alanyl-tRNA(Ala) + AMP + diphosphate
- ArgS, Arginyl-tRNA synthetase (COG0018; EC 6.1.1.19): MLG_RS14030 (WP_041718087.1, 586 aa)
  tRNA(Arg) + L-arginine + ATP = L-arginyl-tRNA(Arg) + AMP + diphosphate
- AspS, Aspartyl-tRNA synthetase (COG0173; EC 6.1.1.12): MLG_RS13470 (WP_011630398.1, 592 aa)
  tRNA(Asp) + L-aspartate + ATP = L-aspartyl-tRNA(Asp) + AMP + diphosphate
- CysS, Cysteinyl-tRNA synthetase (COG0215; EC 6.1.1.16): MLG_RS09205 (WP_041717996.1, 462 aa)
  tRNA(Cys) + L-cysteine + ATP = L-cysteinyl-tRNA(Cys) + AMP + diphosphate
- GatA, Asp-tRNAAsn/Glu-tRNAGln amidotransferase A subunit or related amidase (COG0154; EC 6.3.5.7): MLG_RS00825 (WP_011627918.1, 484 aa), MLG_RS09750 (WP_198003221.1, 181 aa), MLG_RS12400 (WP_011630186.1, 467 aa)
  L-glutamyl-tRNA(Gln) + L-glutamine + ATP + H2O = L-glutaminyl-tRNA(Gln) + L-glutamate + ADP + phosphate + H(+)
- GatB, Asp-tRNAAsn/Glu-tRNAGln amidotransferase B subunit (COG0064): MLG_RS00820 (WP_011627917.1, 478 aa)
- GatC, Asp-tRNAAsn/Glu-tRNAGln amidotransferase C subunit (COG0721): MLG_RS00830 (WP_011627919.1, 95 aa)
- GlyS, Glycyl-tRNA synthetase beta subunit (COG0751; EC 6.1.1.14): MLG_RS00065 (WP_011627766.1, 693 aa)
  tRNA(Gly) + glycine + ATP = glycyl-tRNA(Gly) + AMP + diphosphate
- GlyQ, Glycyl-tRNA synthetase alpha subunit (COG0752; EC 6.1.1.14): MLG_RS00070 (WP_011627767.1, 317 aa)
  tRNA(Gly) + glycine + ATP = glycyl-tRNA(Gly) + AMP + diphosphate
- HisS, Histidyl-tRNA synthetase (COG0124; EC 6.1.1.21): MLG_RS06385 (WP_011628996.1, 429 aa)
  tRNA(His) + L-histidine + ATP = L-histidyl-tRNA(His) + AMP + diphosphate + H(+)
- IleS, Isoleucyl-tRNA synthetase (COG0060; EC 6.1.1.5): MLG_RS04405 (WP_011628601.1, 941 aa)
  tRNA(Ile) + L-isoleucine + ATP = L-isoleucyl-tRNA(Ile) + AMP + diphosphate
- LeuS, Leucyl-tRNA synthetase (COG0495; EC 6.1.1.4): MLG_RS02010 (WP_011628150.1, 864 aa)
  tRNA(Leu) + L-leucine + ATP = L-leucyl-tRNA(Leu) + AMP + diphosphate
- LysU, Lysyl-tRNA synthetase (class II) (COG1190; EC 6.1.1.6): MLG_RS09175 (WP_041718510.1, 497 aa)
  tRNA(Lys) + L-lysine + ATP = L-lysyl-tRNA(Lys) + AMP + diphosphate
- MetG, Methionyl-tRNA synthetase (COG0143; EC 6.1.1.10): MLG_RS04225 (WP_011628566.1, 675 aa)
  tRNA(Met) + L-methionine + ATP = L-methionyl-tRNA(Met) + AMP + diphosphate
- PheS, Phenylalanyl-tRNA synthetase alpha subunit (COG0016; EC 6.1.1.20): MLG_RS03935 (WP_011628513.1, 343 aa)
  tRNA(Phe) + L-phenylalanine + ATP = L-phenylalanyl-tRNA(Phe) + AMP + diphosphate + H(+)
- PheT, Phenylalanyl-tRNA synthetase beta subunit (COG0072; EC 6.1.1.20): MLG_RS03930 (WP_011628512.1, 797 aa)
  tRNA(Phe) + L-phenylalanine + ATP = L-phenylalanyl-tRNA(Phe) + AMP + diphosphate + H(+)
- ProS, Prolyl-tRNA synthetase (COG0442; EC 6.1.1.15): MLG_RS02760 (WP_011628288.1, 568 aa)
  tRNA(Pro) + L-proline + ATP = L-prolyl-tRNA(Pro) + AMP + diphosphate
- SerS, Seryl-tRNA synthetase (COG0172; EC 6.1.1.11): MLG_RS08675 (WP_011629439.1, 424 aa)
  (1) tRNA(Ser) + L-serine + ATP = L-seryl-tRNA(Ser) + AMP + diphosphate + H(+). (2) tRNA(Sec) + L-serine + ATP = L-seryl-tRNA(Sec) + AMP + diphosphate + H(+)
- TrpS, Tryptophanyl-tRNA synthetase (COG0180; EC 6.1.1.2): MLG_RS03710 (WP_011628469.1, 404 aa)
  tRNA(Trp) + L-tryptophan + ATP = L-tryptophyl-tRNA(Trp) + AMP + diphosphate + H(+)
- TyrS, Tyrosyl-tRNA synthetase (COG0162; EC 6.1.1.1): MLG_RS02200 (WP_011628188.1, 399 aa)
  tRNA(Tyr) + L-tyrosine + ATP = L-tyrosyl-tRNA(Tyr) + AMP + diphosphate + H(+)
- ThrS, Threonyl-tRNA synthetase (COG0441; EC 6.1.1.3): MLG_RS03955 (WP_011628517.1, 641 aa)
  tRNA(Thr) + L-threonine + ATP = L-threonyl-tRNA(Thr) + AMP + diphosphate + H(+)
- ValS, Valyl-tRNA synthetase (COG0525; EC 6.1.1.9): MLG_RS02840 (WP_011628304.1, 917 aa)
  tRNA(Val) + L-valine + ATP = L-valyl-tRNA(Val) + AMP + diphosphate
Not found in this genome: AsnS (COG0017), GRS1 (COG0423), LysS (COG1384), SepRS (COG2024)
